Organism: Candidatus Planktophila vernalis. Proteins placed by automatic annotation (unreviewed entries).

Sub-pathway: L-alanine and anthranilate from L-kynurenine
Step 1 of 1: kynureninase (EC 3.7.1.3). Genes: A7sIIA15_00200 (A0A249KRE3)
  L-kynurenine + H2O = anthranilate + L-alanine + H(+) [RHEA:16813]
  3-hydroxy-L-kynurenine + H2O = 3-hydroxyanthranilate + L-alanine + H(+) [RHEA:25143]

Pathway: L-kynurenine degradation (amino-acid degradation) in Candidatus Planktophila vernalis.
